A KEGG organism pathway
Organism: Ignicoccus hospitalis (Prokaryotes > Archaea > Thermoproteota > Ignicoccus)
Projected from a reference pathway through KEGG orthologs, so not all of it need apply to this organism.

Reaction sequence 1 (genes listed for only part of it)
1) Acetyl-CoA => Pyruvate. 2 Reduced ferredoxin + Acetyl-CoA + CO2 + 2 H+ <=> 2 Oxidized ferredoxin + Pyruvate + CoA (R01196, EC 1.2.7.1, 1.2.7.11). Catalysed by pyruvate ferredoxin oxidoreductase alpha subunit: Igni_1258; pyruvate ferredoxin oxidoreductase beta subunit: Igni_1259; pyruvate ferredoxin oxidoreductase delta subunit: Igni_1257; pyruvate ferredoxin oxidoreductase gamma subunit: Igni_1256; 2-oxoglutarate/2-oxoacid ferredoxin oxidoreductase subunit alpha: Igni_1078; 2-oxoglutarate/2-oxoacid ferredoxin oxidoreductase subunit beta: Igni_1077.
2) Pyruvate => Phosphoenolpyruvate. ATP + Pyruvate + H2O <=> AMP + Phosphoenolpyruvate + Orthophosphate (R00199, EC 2.7.9.2). Catalysed by pyruvate, water dikinase: Igni_1113.
3) Phosphoenolpyruvate => Oxaloacetate. Orthophosphate + Oxaloacetate <=> H2O + Phosphoenolpyruvate + CO2 (R00345, EC 4.1.1.31). Catalysed by phosphoenolpyruvate carboxylase: Igni_0341.
4) Oxaloacetate => (S)-Malate. (S)-Malate + NAD+ <=> Oxaloacetate + NADH + H+ (R00342, EC 1.1.1.37). Catalysed by malate dehydrogenase: Igni_1263.
5) (S)-Malate <=> Fumarate. (S)-Malate <=> Fumarate + H2O (R01082, EC 4.2.1.2). Catalysed by fumarate hydratase, class I: Igni_0678.
6) Fumarate <=> Succinate. Quinone + Succinate <=> Hydroquinone + Fumarate (R02164, EC 1.3.5.1). Catalysed by succinate dehydrogenase flavoprotein subunit: Igni_0276; succinate dehydrogenase cytochrome b subunit: Igni_0420.
7) Succinate => Succinyl-CoA. ATP + Succinate + CoA <=> ADP + Orthophosphate + Succinyl-CoA (R00405, EC 6.2.1.5). Catalysed by succinyl-CoA synthetase alpha subunit: Igni_0085; succinyl-CoA synthetase beta subunit: Igni_0086.
8) Succinyl-CoA => Succinate semialdehyde. Reaction R09280. No gene is listed for this step.
9) Succinate semialdehyde => 4-Hydroxybutanoic acid. Reaction R09281. No gene is listed for this step.
10) 4-Hydroxybutanoic acid => 4-Hydroxybutyryl-CoA. 4-Hydroxybutanoic acid + ATP + CoA <=> 4-Hydroxybutyryl-CoA + AMP + Diphosphate (R09279, EC 6.2.1.40). Catalysed by 4-hydroxybutyrate---CoA ligase (AMP-forming): Igni_0475.
11) 4-Hydroxybutyryl-CoA => Crotonoyl-CoA. 4-Hydroxybutyryl-CoA <=> Crotonoyl-CoA + H2O (R10782, EC 4.2.1.120). Catalysed by 4-hydroxybutyryl-CoA dehydratase / vinylacetyl-CoA-Delta-isomerase: Igni_0595.
12) Crotonoyl-CoA => (S)-3-Hydroxybutanoyl-CoA. (S)-3-Hydroxybutanoyl-CoA <=> Crotonoyl-CoA + H2O (R03026, EC 4.2.1.17). Catalysed by enoyl-CoA hydratase / 3-hydroxyacyl-CoA dehydrogenase: Igni_1058.
13) (S)-3-Hydroxybutanoyl-CoA => Acetoacetyl-CoA. (S)-3-Hydroxybutanoyl-CoA + NAD+ <=> Acetoacetyl-CoA + NADH + H+ (R01975, EC 1.1.1.35). Catalysed by enoyl-CoA hydratase / 3-hydroxyacyl-CoA dehydrogenase: Igni_1058.
14) Acetoacetyl-CoA => Acetyl-CoA. 2 Acetyl-CoA <=> CoA + Acetoacetyl-CoA (R00238, EC 2.3.1.9). Catalysed by acetyl-CoA C-acetyltransferase: Igni_1401, Igni_0377.

Reaction sequence 2 (genes listed for only part of it)
1) Acetyl-CoA => Pyruvate. Reaction R01196 (Igni_1258, Igni_1259, Igni_1257, Igni_1256, Igni_1078, Igni_1077), as in step 1 of reaction sequence 1.
2) Pyruvate => Phosphoenolpyruvate. Reaction R00199 (Igni_1113), as in step 2 of reaction sequence 1.
3) Phosphoenolpyruvate => Oxaloacetate. Reaction R00345 (Igni_0341), as in step 3 of reaction sequence 1.
4) Oxaloacetate => (S)-Malate. Reaction R00342 (Igni_1263), as in step 4 of reaction sequence 1.
5) (S)-Malate <=> Fumarate. Reaction R01082 (Igni_0678), as in step 5 of reaction sequence 1.
6) Fumarate <=> Succinate. Reaction R02164 (Igni_0276, Igni_0420), as in step 6 of reaction sequence 1.
7) Succinate => Succinyl-CoA. Reaction R00405 (Igni_0085, Igni_0086), as in step 7 of reaction sequence 1.
8) Succinyl-CoA => 2-Oxoglutarate. 2 Reduced ferredoxin + Succinyl-CoA + CO2 + 2 H+ <=> 2 Oxidized ferredoxin + 2-Oxoglutarate + CoA (R01197, EC 1.2.7.11, 1.2.7.3). Catalysed by 2-oxoglutarate/2-oxoacid ferredoxin oxidoreductase subunit alpha: Igni_1078; 2-oxoglutarate/2-oxoacid ferredoxin oxidoreductase subunit beta: Igni_1077; 2-oxoglutarate ferredoxin oxidoreductase subunit delta: Igni_1075; 2-oxoglutarate ferredoxin oxidoreductase subunit gamma: Igni_1076.
9) 2-Oxoglutarate => Isocitrate. Isocitrate + NADP+ <=> 2-Oxoglutarate + CO2 + NADPH + H+ (R00267, EC 1.1.1.42). Catalysed by isocitrate dehydrogenase: Igni_1064.
10) Isocitrate => cis-Aconitate. Reaction R01900. No gene is listed for this step.
11) cis-Aconitate => Citrate. Reaction R01325. No gene is listed for this step.
12) Citrate => (3S)-Citryl-CoA. Reaction R01322. No gene is listed for this step.
13) (3S)-Citryl-CoA => Oxaloacetate + Acetyl-CoA. Reaction R00354. No gene is listed for this step.

Further reactions
Acetate => Acetyl-CoA. ATP + Acetate + CoA <=> AMP + Diphosphate + Acetyl-CoA (R00235, EC 6.2.1.1). Catalysed by acetyl-CoA synthetase: Igni_0256.

Compounds on the reference map, across all species
CO2; Pyruvate; Acetyl-CoA; 2-Oxoglutarate; Acetate; Oxaloacetate; Succinate; Glyoxylate; Formate; Phosphoenolpyruvate; Malonyl-CoA; Succinyl-CoA; Propanoyl-CoA; Tetrahydrofolate; Fumarate; 5,10-Methylenetetrahydrofolate; (S)-Malate; Citrate; 3-Oxopropanoate; Acetyl phosphate; Succinate semialdehyde; 10-Formyltetrahydrofolate; CO; HCO3-; Isocitrate; Acetoacetyl-CoA; cis-Aconitate; 5-Methyltetrahydrofolate; 5,10-Methenyltetrahydrofolate; (3S)-Citryl-CoA; (S)-Methylmalonyl-CoA; Crotonoyl-CoA; Propenoyl-CoA; 4-Hydroxybutanoic acid; (3S)-Citramalyl-CoA; 3-Hydroxypropanoate; (S)-3-Hydroxybutanoyl-CoA; (R)-Methylmalonyl-CoA; L-Malyl-CoA; 3-Hydroxypropionyl-CoA; L-erythro-3-Methylmalyl-CoA; 2-Methylfumaryl-CoA; 4-Hydroxybutyryl-CoA; 3-Methylfumaryl-CoA

The pathway described above: Carbon fixation pathways in prokaryotes - Ignicoccus hospitalis
KEGG pathway iho00720
Class: Metabolism > Energy metabolism

Carbon fixation is an important pathway for autotrophs living in various environments. Plants and cyanobacteria fix CO2 as organic compounds using solar energy mainly by the reductive pentose phosphate cycle (also called Calvin cycle, Calvin-Benson cycle, or Calvin-Benson-Bassham cycle). There are, at least, five additional carbon fixation pathways known to exist in autotrophic bacteria and archaea, which differ in reducing compounds, energy source, and oxygen sensitivity of enzymes. (i) The reductive citric acid cycle (Arnon-Buchanan cycle) is found in microaerophiles and anaerobes, such as green sulfur bacteria. In one complete turn of this cycle, four molecules of CO2 are fixed by the enzymes that are sensitive to oxygen, resulting in the production of one molecule of oxaloacetate, which is itself an intermediate of the cycle. (ii) The reductive acetyl-CoA pathway (Wood-Ljungdahl pathway) is found in strictly anaerobic bacteria and archaea (Proteobacteria, Planctomycetes, Spirochaetes, and Euryarchaeota), some of which are methane-forming. A bifunctional enzyme, carbon monoxide dehydrogenase/acetyl-CoA synthase, catalyzes the reactions from CO2 to CO and from CO2 to a methyl group, and then to generate acetyl-CoA. (iii) The 3-hydroxypropionate bicycle is found in some green non-sulphur bacteria of the family Chloroflexaceae. In one complete turn of this bicycle, three molecules of bicarbonate are converted into one molecule of pyruvate. In addition, this bicycle provides the secondary benefit of useful intermediates for biosynthesis: acetyl-CoA, glyoxylate, and succinyl-CoA. (iv) The hydroxypropionate-hydroxybutyrate cycle is found in aerobic Crenarchaeota, Acidianus, Metallosphaera, and Sulfolobales. Some of the intermediates and the carboxylation reactions are the same as in the 3-hydroxypropionate bicycle. One complete turn of this cycle generates two molecules of acetyl-CoA, one of which is reutilized in the the cycle and the other is removed for cell material biosynthesis. (v) The dicarboxylate-hydroxybutyrate cycle was named after its intermediates: succinate (a kind of dicarboxylate) and hydroxybutyrate. This cycle has been found only in Ignicoccus hospitals, a strictly anaerobic hyperthermophilic archaea. Recent genome study suggests that this cycle may exist in Desulfurococcales (to which Ignicoccus belongs) and Thermoproteales (a taxon close to the origin of archaea). The first half of the cycle, from acetyl-CoA to succinate-CoA, corresponds to the reductive citric acid cycle and the latter half of the cycle, from succinate-CoA to two molecules of acetyl-CoA, corresponds to the hydroxypropionate-hydroxybutyrate cycle.

Related pathways
Carbon fixation by Calvin cycle
